Organism: Fragaria vesca
Source: PlantRegMap (part 1 of 2)
Method: promoter motif matches that lie in conserved elements or pass the FunTFBS conservation filter

Targets with a functional binding site (FunTFBS) (299):
gene00185-v1.0-hybrid gene00540-v1.0-hybrid gene00732-v1.0-hybrid gene00806-v1.0-hybrid gene01203-v1.0-hybrid gene01326-v1.0-hybrid gene01328-v1.0-hybrid gene01492-v1.0-hybrid gene01561-v1.0-hybrid gene01569-v1.0-hybrid gene01667-v1.0-hybrid gene01769-v1.0-hybrid gene01974-v1.0-hybrid gene01984-v1.0-hybrid gene02045-v1.0-hybrid gene02046-v1.0-hybrid gene02048-v1.0-hybrid gene02093-v1.0-hybrid gene02172-v1.0-hybrid gene02173-v1.0-hybrid gene02212-v1.0-hybrid gene02213-v1.0-hybrid gene02254-v1.0-hybrid gene02387-v1.0-hybrid gene02413-v1.0-hybrid
gene02470-v1.0-hybrid gene02558-v1.0-hybrid gene02684-v1.0-hybrid gene03292-v1.0-hybrid gene03563-v1.0-hybrid gene03616-v1.0-hybrid gene03668-v1.0-hybrid gene03708-v1.0-hybrid gene03757-v1.0-hybrid gene03793-v1.0-hybrid gene03815-v1.0-hybrid gene03913-v1.0-hybrid gene03914-v1.0-hybrid gene04306-v1.0-hybrid gene04372-v1.0-hybrid gene04472-v1.0-hybrid gene04506-v1.0-hybrid gene05163-v1.0-hybrid gene05318-v1.0-hybrid gene05415-v1.0-hybrid gene05481-v1.0-hybrid gene05566-v1.0-hybrid gene05785-v1.0-hybrid gene05786-v1.0-hybrid gene06063-v1.0-hybrid
gene06313-v1.0-hybrid gene06318-v1.0-hybrid gene06334-v1.0-hybrid gene06359-v1.0-hybrid gene06510-v1.0-hybrid gene06552-v1.0-hybrid gene06553-v1.0-hybrid gene06890-v1.0-hybrid gene07426-v1.0-hybrid gene07900-v1.0-hybrid gene08099-v1.0-hybrid gene08100-v1.0-hybrid gene08195-v1.0-hybrid gene08374-v1.0-hybrid gene08375-v1.0-hybrid gene08473-v1.0-hybrid gene08474-v1.0-hybrid gene08493-v1.0-hybrid gene08568-v1.0-hybrid gene08596-v1.0-hybrid gene08599-v1.0-hybrid gene08600-v1.0-hybrid gene08631-v1.0-hybrid gene08652-v1.0-hybrid gene08663-v1.0-hybrid
gene08786-v1.0-hybrid gene08838-v1.0-hybrid gene08987-v1.0-hybrid gene09020-v1.0-hybrid gene09037-v1.0-hybrid gene09056-v1.0-hybrid gene09104-v1.0-hybrid gene09248-v1.0-hybrid gene09338-v1.0-hybrid gene09384-v1.0-hybrid gene09498-v1.0-hybrid gene09578-v1.0-hybrid gene09641-v1.0-hybrid gene09710-v1.0-hybrid gene09857-v1.0-hybrid gene09858-v1.0-hybrid gene10243-v1.0-hybrid gene10273-v1.0-hybrid gene10283-v1.0-hybrid gene10327-v1.0-hybrid gene10356-v1.0-hybrid gene10379-v1.0-hybrid gene10380-v1.0-hybrid gene10533-v1.0-hybrid gene10581-v1.0-hybrid
gene10617-v1.0-hybrid gene10630-v1.0-hybrid gene10668-v1.0-hybrid gene10882-v1.0-hybrid gene10949-v1.0-hybrid gene10975-v1.0-hybrid gene11021-v1.0-hybrid gene11030-v1.0-hybrid gene11215-v1.0-hybrid gene11266-v1.0-hybrid gene11286-v1.0-hybrid gene11420-v1.0-hybrid gene11482-v1.0-hybrid gene11483-v1.0-hybrid gene11520-v1.0-hybrid gene11625-v1.0-hybrid gene12043-v1.0-hybrid gene12044-v1.0-hybrid gene12049-v1.0-hybrid gene12050-v1.0-hybrid gene12076-v1.0-hybrid gene12586-v1.0-hybrid gene12685-v1.0-hybrid gene12763-v1.0-hybrid gene12833-v1.0-hybrid
gene12989-v1.0-hybrid gene13175-v1.0-hybrid gene13254-v1.0-hybrid gene13349-v1.0-hybrid gene13366-v1.0-hybrid gene13420-v1.0-hybrid gene13454-v1.0-hybrid gene13632-v1.0-hybrid gene13826-v1.0-hybrid gene13830-v1.0-hybrid gene13904-v1.0-hybrid gene14369-v1.0-hybrid gene14546-v1.0-hybrid gene14673-v1.0-hybrid gene15042-v1.0-hybrid gene15269-v1.0-hybrid gene15381-v1.0-hybrid gene15458-v1.0-hybrid gene15603-v1.0-hybrid gene15747-v1.0-hybrid gene15977-v1.0-hybrid gene16040-v1.0-hybrid gene16237-v1.0-hybrid gene16320-v1.0-hybrid gene16362-v1.0-hybrid
gene16505-v1.0-hybrid gene16572-v1.0-hybrid gene17041-v1.0-hybrid gene17277-v1.0-hybrid gene17278-v1.0-hybrid gene17282-v1.0-hybrid gene17366-v1.0-hybrid gene17405-v1.0-hybrid gene17407-v1.0-hybrid gene17413-v1.0-hybrid gene17424-v1.0-hybrid gene17938-v1.0-hybrid gene18083-v1.0-hybrid gene18087-v1.0-hybrid gene18281-v1.0-hybrid gene18473-v1.0-hybrid gene18610-v1.0-hybrid gene18626-v1.0-hybrid gene19053-v1.0-hybrid gene19490-v1.0-hybrid gene19583-v1.0-hybrid gene19590-v1.0-hybrid gene20018-v1.0-hybrid gene20089-v1.0-hybrid gene20119-v1.0-hybrid
gene20435-v1.0-hybrid gene20505-v1.0-hybrid gene20592-v1.0-hybrid gene20609-v1.0-hybrid gene20913-v1.0-hybrid gene20914-v1.0-hybrid gene20990-v1.0-hybrid gene21025-v1.0-hybrid gene21155-v1.0-hybrid gene21265-v1.0-hybrid gene21282-v1.0-hybrid gene21506-v1.0-hybrid gene21663-v1.0-hybrid gene21680-v1.0-hybrid gene22168-v1.0-hybrid gene22315-v1.0-hybrid gene22316-v1.0-hybrid gene22465-v1.0-hybrid gene22466-v1.0-hybrid gene22589-v1.0-hybrid gene22679-v1.0-hybrid gene22744-v1.0-hybrid gene23042-v1.0-hybrid gene23103-v1.0-hybrid gene23592-v1.0-hybrid
gene23797-v1.0-hybrid gene23871-v1.0-hybrid gene23927-v1.0-hybrid gene24010-v1.0-hybrid gene24121-v1.0-hybrid gene24323-v1.0-hybrid gene24794-v1.0-hybrid gene24807-v1.0-hybrid gene24808-v1.0-hybrid gene24932-v1.0-hybrid gene25196-v1.0-hybrid gene25507-v1.0-hybrid gene25547-v1.0-hybrid gene25633-v1.0-hybrid gene25643-v1.0-hybrid gene25740-v1.0-hybrid gene25809-v1.0-hybrid gene25831-v1.0-hybrid gene25883-v1.0-hybrid gene25907-v1.0-hybrid gene25920-v1.0-hybrid gene26015-v1.0-hybrid gene26054-v1.0-hybrid gene26055-v1.0-hybrid gene26079-v1.0-hybrid
gene26194-v1.0-hybrid gene26286-v1.0-hybrid gene26325-v1.0-hybrid gene26359-v1.0-hybrid gene26360-v1.0-hybrid gene26446-v1.0-hybrid gene26604-v1.0-hybrid gene26665-v1.0-hybrid gene26862-v1.0-hybrid gene26876-v1.0-hybrid gene26950-v1.0-hybrid gene26991-v1.0-hybrid gene27084-v1.0-hybrid gene27378-v1.0-hybrid gene27406-v1.0-hybrid gene27432-v1.0-hybrid gene27479-v1.0-hybrid gene27778-v1.0-hybrid gene27781-v1.0-hybrid gene27794-v1.0-hybrid gene27891-v1.0-hybrid gene28157-v1.0-hybrid gene28181-v1.0-hybrid gene28229-v1.0-hybrid gene28301-v1.0-hybrid
gene28351-v1.0-hybrid gene28433-v1.0-hybrid gene28458-v1.0-hybrid gene28472-v1.0-hybrid gene28494-v1.0-hybrid gene28545-v1.0-hybrid gene28684-v1.0-hybrid gene28703-v1.0-hybrid gene28746-v1.0-hybrid gene28786-v1.0-hybrid gene29007-v1.0-hybrid gene29097-v1.0-hybrid gene29146-v1.0-hybrid gene29214-v1.0-hybrid gene29231-v1.0-hybrid gene29369-v1.0-hybrid gene29392-v1.0-hybrid gene29498-v1.0-hybrid gene29558-v1.0-hybrid gene29725-v1.0-hybrid gene29981-v1.0-hybrid gene30039-v1.0-hybrid gene30082-v1.0-hybrid gene30104-v1.0-hybrid gene30204-v1.0-hybrid
gene30221-v1.0-hybrid gene30261-v1.0-hybrid gene30399-v1.0-hybrid gene30520-v1.0-hybrid gene30522-v1.0-hybrid gene30803-v1.0-hybrid gene31055-v1.0-hybrid gene31103-v1.0-hybrid gene31321-v1.0-hybrid gene31446-v1.0-hybrid gene31794-v1.0-hybrid gene31856-v1.0-hybrid gene31880-v1.0-hybrid gene31956-v1.0-hybrid gene32118-v1.0-hybrid gene32119-v1.0-hybrid gene32455-v1.0-hybrid gene32516-v1.0-hybrid gene33942-v1.0-hybrid gene34335-v1.0-hybrid gene34460-v1.0-hybrid gene34580-v1.0-hybrid gene34744-v1.0-hybrid gene34753-v1.0-hybrid

Targets with a motif in a conserved element (1238):
gene02670-v1.0-hybrid, gene23549-v1.0-hybrid, gene24407-v1.0-hybrid, gene25595-v1.0-hybrid, gene08302-v1.0-hybrid, gene14710-v1.0-hybrid, gene19891-v1.0-hybrid, gene29404-v1.0-hybrid, gene19921-v1.0-hybrid, gene13177-v1.0-hybrid, gene03756-v1.0-hybrid, gene10960-v1.0-hybrid, gene30796-v1.0-hybrid, gene05978-v1.0-hybrid, gene17000-v1.0-hybrid, gene24324-v1.0-hybrid, gene13412-v1.0-hybrid, gene03375-v1.0-hybrid, gene10107-v1.0-hybrid, gene19444-v1.0-hybrid, gene12793-v1.0-hybrid, gene10081-v1.0-hybrid, gene20036-v1.0-hybrid, gene21430-v1.0-hybrid, gene11618-v1.0-hybrid,
gene08452-v1.0-hybrid, gene22034-v1.0-hybrid, gene10962-v1.0-hybrid, gene05400-v1.0-hybrid, gene21062-v1.0-hybrid, gene11941-v1.0-hybrid, gene32457-v1.0-hybrid, gene13305-v1.0-hybrid, gene17177-v1.0-hybrid, gene25122-v1.0-hybrid, gene30665-v1.0-hybrid, gene31205-v1.0-hybrid, gene30914-v1.0-hybrid, gene34564-v1.0-hybrid, gene10639-v1.0-hybrid, gene10252-v1.0-hybrid, gene01715-v1.0-hybrid, gene06384-v1.0-hybrid, gene14240-v1.0-hybrid, gene31491-v1.0-hybrid, gene11788-v1.0-hybrid, gene07879-v1.0-hybrid, gene28306-v1.0-hybrid, gene05332-v1.0-hybrid, gene15051-v1.0-hybrid,
gene19052-v1.0-hybrid, gene22119-v1.0-hybrid, gene11422-v1.0-hybrid, gene08188-v1.0-hybrid, gene27795-v1.0-hybrid, gene29555-v1.0-hybrid, gene23197-v1.0-hybrid, gene20534-v1.0-hybrid, gene04218-v1.0-hybrid, gene29043-v1.0-hybrid, gene24977-v1.0-hybrid, gene24036-v1.0-hybrid, gene21284-v1.0-hybrid, gene23728-v1.0-hybrid, gene11840-v1.0-hybrid, gene07068-v1.0-hybrid, gene03213-v1.0-hybrid, gene12731-v1.0-hybrid, gene06588-v1.0-hybrid, gene18431-v1.0-hybrid, gene26150-v1.0-hybrid, gene08015-v1.0-hybrid, gene15990-v1.0-hybrid, gene23431-v1.0-hybrid, gene10440-v1.0-hybrid,
gene23352-v1.0-hybrid, gene06464-v1.0-hybrid, gene22968-v1.0-hybrid, gene04433-v1.0-hybrid, gene25785-v1.0-hybrid, gene04857-v1.0-hybrid, gene06114-v1.0-hybrid, gene20259-v1.0-hybrid, gene14825-v1.0-hybrid, gene26958-v1.0-hybrid, gene31213-v1.0-hybrid, gene01669-v1.0-hybrid, gene31192-v1.0-hybrid, gene02142-v1.0-hybrid, gene06142-v1.0-hybrid, gene11942-v1.0-hybrid, gene10601-v1.0-hybrid, gene26939-v1.0-hybrid, gene29283-v1.0-hybrid, gene09606-v1.0-hybrid, gene12981-v1.0-hybrid, gene29420-v1.0-hybrid, gene06030-v1.0-hybrid, gene20859-v1.0-hybrid, gene20736-v1.0-hybrid,
gene11958-v1.0-hybrid, gene25856-v1.0-hybrid, gene17166-v1.0-hybrid, gene11298-v1.0-hybrid, gene14564-v1.0-hybrid, gene00866-v1.0-hybrid, gene07706-v1.0-hybrid, gene30101-v1.0-hybrid, gene08502-v1.0-hybrid, gene11791-v1.0-hybrid, gene08773-v1.0-hybrid, gene30285-v1.0-hybrid, gene26955-v1.0-hybrid, gene03279-v1.0-hybrid, gene04323-v1.0-hybrid, gene28470-v1.0-hybrid, gene28701-v1.0-hybrid, gene16029-v1.0-hybrid, gene03276-v1.0-hybrid, gene23660-v1.0-hybrid, gene26022-v1.0-hybrid, gene13517-v1.0-hybrid, gene14963-v1.0-hybrid, gene08266-v1.0-hybrid, gene03303-v1.0-hybrid,
gene10743-v1.0-hybrid, gene02384-v1.0-hybrid, gene14646-v1.0-hybrid, gene17403-v1.0-hybrid, gene16777-v1.0-hybrid, gene01186-v1.0-hybrid, gene04790-v1.0-hybrid, gene31663-v1.0-hybrid, gene19158-v1.0-hybrid, gene26175-v1.0-hybrid, gene07415-v1.0-hybrid, gene10827-v1.0-hybrid, gene17076-v1.0-hybrid, gene20972-v1.0-hybrid, gene31297-v1.0-hybrid, gene16030-v1.0-hybrid, gene23775-v1.0-hybrid, gene04525-v1.0-hybrid, gene09058-v1.0-hybrid, gene16497-v1.0-hybrid, gene21963-v1.0-hybrid, gene19922-v1.0-hybrid, gene23324-v1.0-hybrid, gene31023-v1.0-hybrid, gene23344-v1.0-hybrid,
gene11864-v1.0-hybrid, gene32648-v1.0-hybrid, gene24174-v1.0-hybrid, gene20329-v1.0-hybrid, gene08238-v1.0-hybrid, gene12807-v1.0-hybrid, gene13355-v1.0-hybrid, gene23878-v1.0-hybrid, gene05926-v1.0-hybrid, gene18637-v1.0-hybrid, gene29671-v1.0-hybrid, gene14630-v1.0-hybrid, gene24882-v1.0-hybrid, gene02485-v1.0-hybrid, gene24095-v1.0-hybrid, gene18861-v1.0-hybrid, gene04784-v1.0-hybrid, gene16780-v1.0-hybrid, gene03069-v1.0-hybrid, gene09385-v1.0-hybrid, gene26385-v1.0-hybrid, gene29802-v1.0-hybrid, gene02202-v1.0-hybrid, gene22529-v1.0-hybrid, gene17677-v1.0-hybrid,
gene13669-v1.0-hybrid, gene15220-v1.0-hybrid, gene24474-v1.0-hybrid, gene05024-v1.0-hybrid, gene17506-v1.0-hybrid, gene14929-v1.0-hybrid, gene27561-v1.0-hybrid, gene01364-v1.0-hybrid, gene27000-v1.0-hybrid, gene05304-v1.0-hybrid, gene18259-v1.0-hybrid, gene20012-v1.0-hybrid, gene14239-v1.0-hybrid, gene24365-v1.0-hybrid, gene18435-v1.0-hybrid, gene09092-v1.0-hybrid, gene05267-v1.0-hybrid, gene23043-v1.0-hybrid, gene19573-v1.0-hybrid, gene03575-v1.0-hybrid, gene08049-v1.0-hybrid, gene17997-v1.0-hybrid, gene03874-v1.0-hybrid, gene29438-v1.0-hybrid, gene18425-v1.0-hybrid,
gene24894-v1.0-hybrid, gene10055-v1.0-hybrid, gene20864-v1.0-hybrid, gene15169-v1.0-hybrid, gene24620-v1.0-hybrid, gene30915-v1.0-hybrid, gene26934-v1.0-hybrid, gene03763-v1.0-hybrid, gene25579-v1.0-hybrid, gene32690-v1.0-hybrid, gene19729-v1.0-hybrid, gene32527-v1.0-hybrid, gene30459-v1.0-hybrid, gene06451-v1.0-hybrid, gene10855-v1.0-hybrid, gene27879-v1.0-hybrid, gene02456-v1.0-hybrid, gene21654-v1.0-hybrid, gene12819-v1.0-hybrid, gene01900-v1.0-hybrid, gene19476-v1.0-hybrid, gene21627-v1.0-hybrid, gene15992-v1.0-hybrid, gene23515-v1.0-hybrid, gene14709-v1.0-hybrid,
gene26538-v1.0-hybrid, gene11108-v1.0-hybrid, gene11996-v1.0-hybrid, gene19486-v1.0-hybrid, gene34099-v1.0-hybrid, gene34745-v1.0-hybrid, gene07902-v1.0-hybrid, gene03165-v1.0-hybrid, gene06418-v1.0-hybrid, gene04337-v1.0-hybrid, gene29554-v1.0-hybrid, gene20863-v1.0-hybrid, gene30305-v1.0-hybrid, gene12058-v1.0-hybrid, gene24751-v1.0-hybrid, gene01890-v1.0-hybrid, gene10870-v1.0-hybrid, gene13199-v1.0-hybrid, gene00539-v1.0-hybrid, gene23087-v1.0-hybrid, gene27263-v1.0-hybrid, gene09125-v1.0-hybrid, gene11761-v1.0-hybrid, gene28838-v1.0-hybrid, gene12046-v1.0-hybrid,
gene20807-v1.0-hybrid, gene29584-v1.0-hybrid, gene25705-v1.0-hybrid, gene22521-v1.0-hybrid, gene27559-v1.0-hybrid, gene04353-v1.0-hybrid, gene21292-v1.0-hybrid, gene24433-v1.0-hybrid, gene20154-v1.0-hybrid, gene09805-v1.0-hybrid, gene20921-v1.0-hybrid, gene07930-v1.0-hybrid, gene08227-v1.0-hybrid, gene23876-v1.0-hybrid, gene29150-v1.0-hybrid, gene11256-v1.0-hybrid, gene15993-v1.0-hybrid, gene31961-v1.0-hybrid, gene14644-v1.0-hybrid, gene13973-v1.0-hybrid, gene10164-v1.0-hybrid, gene19634-v1.0-hybrid, gene29451-v1.0-hybrid, gene01361-v1.0-hybrid, gene24425-v1.0-hybrid,
gene18103-v1.0-hybrid, gene26297-v1.0-hybrid, gene34920-v1.0-hybrid, gene01803-v1.0-hybrid, gene28947-v1.0-hybrid, gene02700-v1.0-hybrid, gene24872-v1.0-hybrid, gene18145-v1.0-hybrid, gene16137-v1.0-hybrid, gene10820-v1.0-hybrid, gene08741-v1.0-hybrid, gene20659-v1.0-hybrid, gene07394-v1.0-hybrid, gene07957-v1.0-hybrid, gene06534-v1.0-hybrid, gene30893-v1.0-hybrid, gene26638-v1.0-hybrid, gene31270-v1.0-hybrid, gene17879-v1.0-hybrid, gene02032-v1.0-hybrid, gene02431-v1.0-hybrid, gene11631-v1.0-hybrid, gene00784-v1.0-hybrid, gene20651-v1.0-hybrid, gene29309-v1.0-hybrid,
gene25140-v1.0-hybrid, gene04481-v1.0-hybrid, gene21247-v1.0-hybrid, gene27510-v1.0-hybrid, gene02277-v1.0-hybrid, gene02388-v1.0-hybrid, gene27202-v1.0-hybrid, gene25221-v1.0-hybrid, gene30125-v1.0-hybrid, gene12316-v1.0-hybrid, gene04222-v1.0-hybrid, gene12500-v1.0-hybrid, gene30526-v1.0-hybrid, gene25796-v1.0-hybrid, gene22749-v1.0-hybrid, gene10576-v1.0-hybrid, gene15987-v1.0-hybrid, gene26364-v1.0-hybrid, gene32406-v1.0-hybrid, gene03916-v1.0-hybrid, gene09275-v1.0-hybrid, gene11375-v1.0-hybrid, gene18778-v1.0-hybrid, gene13522-v1.0-hybrid, gene15420-v1.0-hybrid,
gene19396-v1.0-hybrid, gene32658-v1.0-hybrid, gene08948-v1.0-hybrid, gene22427-v1.0-hybrid, gene16526-v1.0-hybrid, gene02038-v1.0-hybrid, gene28642-v1.0-hybrid, gene15048-v1.0-hybrid, gene19226-v1.0-hybrid, gene06441-v1.0-hybrid, gene09073-v1.0-hybrid, gene10608-v1.0-hybrid, gene15994-v1.0-hybrid, gene30331-v1.0-hybrid, gene11086-v1.0-hybrid, gene03690-v1.0-hybrid, gene19157-v1.0-hybrid, gene21064-v1.0-hybrid, gene20926-v1.0-hybrid, gene03439-v1.0-hybrid, gene11393-v1.0-hybrid, gene15536-v1.0-hybrid, gene13903-v1.0-hybrid, gene29135-v1.0-hybrid, gene30382-v1.0-hybrid,
gene02308-v1.0-hybrid, gene30601-v1.0-hybrid, gene00640-v1.0-hybrid, gene00744-v1.0-hybrid, gene09528-v1.0-hybrid, gene08737-v1.0-hybrid, gene18510-v1.0-hybrid, gene01033-v1.0-hybrid, gene23253-v1.0-hybrid, gene14945-v1.0-hybrid, gene30426-v1.0-hybrid, gene05549-v1.0-hybrid, gene23000-v1.0-hybrid, gene00534-v1.0-hybrid, gene06434-v1.0-hybrid, gene24490-v1.0-hybrid, gene08075-v1.0-hybrid, gene14244-v1.0-hybrid, gene07687-v1.0-hybrid, gene29705-v1.0-hybrid, gene08917-v1.0-hybrid, gene17250-v1.0-hybrid, gene28330-v1.0-hybrid, gene28581-v1.0-hybrid, gene31759-v1.0-hybrid,
gene13890-v1.0-hybrid, gene01821-v1.0-hybrid, gene07597-v1.0-hybrid, gene09494-v1.0-hybrid, gene11410-v1.0-hybrid, gene23712-v1.0-hybrid, gene01761-v1.0-hybrid, gene33888-v1.0-hybrid, gene05280-v1.0-hybrid, gene18837-v1.0-hybrid, gene08448-v1.0-hybrid, gene03703-v1.0-hybrid, gene28221-v1.0-hybrid, gene23111-v1.0-hybrid, gene29729-v1.0-hybrid, gene09862-v1.0-hybrid, gene29814-v1.0-hybrid, gene03806-v1.0-hybrid, gene13275-v1.0-hybrid, gene08515-v1.0-hybrid, gene02257-v1.0-hybrid, gene15309-v1.0-hybrid, gene19205-v1.0-hybrid, gene06357-v1.0-hybrid, gene16243-v1.0-hybrid,
gene30063-v1.0-hybrid, gene13273-v1.0-hybrid, gene18443-v1.0-hybrid, gene19519-v1.0-hybrid, gene02689-v1.0-hybrid, gene16286-v1.0-hybrid, gene21865-v1.0-hybrid, gene07939-v1.0-hybrid, gene23733-v1.0-hybrid, gene11300-v1.0-hybrid, gene31428-v1.0-hybrid, gene21687-v1.0-hybrid, gene06570-v1.0-hybrid, gene29256-v1.0-hybrid, gene14081-v1.0-hybrid, gene07931-v1.0-hybrid, gene30681-v1.0-hybrid, gene09932-v1.0-hybrid, gene15288-v1.0-hybrid, gene26654-v1.0-hybrid, gene09000-v1.0-hybrid, gene26909-v1.0-hybrid, gene17711-v1.0-hybrid, gene10853-v1.0-hybrid, gene19588-v1.0-hybrid,
gene08430-v1.0-hybrid, gene04906-v1.0-hybrid, gene19811-v1.0-hybrid, gene29752-v1.0-hybrid, gene09848-v1.0-hybrid, gene06465-v1.0-hybrid, gene11649-v1.0-hybrid, gene03445-v1.0-hybrid, gene19706-v1.0-hybrid, gene18324-v1.0-hybrid, gene15651-v1.0-hybrid, gene07986-v1.0-hybrid, gene18144-v1.0-hybrid, gene01612-v1.0-hybrid, gene31611-v1.0-hybrid, gene25786-v1.0-hybrid, gene14537-v1.0-hybrid, gene31984-v1.0-hybrid, gene23863-v1.0-hybrid, gene01163-v1.0-hybrid, gene09662-v1.0-hybrid, gene00817-v1.0-hybrid, gene13299-v1.0-hybrid, gene21990-v1.0-hybrid, gene29433-v1.0-hybrid,
gene09074-v1.0-hybrid, gene07656-v1.0-hybrid, gene21782-v1.0-hybrid, gene27173-v1.0-hybrid, gene04260-v1.0-hybrid, gene28268-v1.0-hybrid, gene04941-v1.0-hybrid, gene25139-v1.0-hybrid, gene20850-v1.0-hybrid, gene06398-v1.0-hybrid, gene23720-v1.0-hybrid, gene26124-v1.0-hybrid, gene01168-v1.0-hybrid, gene32294-v1.0-hybrid, gene11831-v1.0-hybrid, gene29391-v1.0-hybrid, gene31111-v1.0-hybrid, gene13911-v1.0-hybrid, gene21431-v1.0-hybrid, gene15510-v1.0-hybrid, gene32597-v1.0-hybrid, gene05673-v1.0-hybrid, gene23498-v1.0-hybrid, gene17569-v1.0-hybrid, gene20918-v1.0-hybrid

Regulon: gene15036-v1.0-hybrid targets
